Porphyrin metabolism - Lacinutrix neustonica
KEGG pathway lnu00860
Organism: Lacinutrix neustonica (Prokaryotes > Bacteria > Bacteroidota > Lacinutrix)
Derived from the reference map by orthology, which does not show that the pathway is active here.
Class: Metabolism > Metabolism of cofactors and vitamins

[Reactions]
  L-Glutamyl-tRNA(Glu) => (S)-4-Amino-5-oxopentanoate. L-Glutamyl-tRNA(Glu) + NADPH + H+ <=> (S)-4-Amino-5-oxopentanoate + tRNA(Glu) + NADP+ (R04109, EC 1.2.1.70). Catalysed by glutamyl-tRNA reductase: hemA (N7U66_13555).
  Porphobilinogen => Hydroxymethylbilane. 4 Porphobilinogen + H2O <=> Hydroxymethylbilane + 4 Ammonia (R00084, EC 2.5.1.61). Catalysed by hydroxymethylbilane synthase: hemC (N7U66_13550).
  Protoporphyrinogen IX => Protoporphyrin. Protoporphyrinogen IX + 3 Acceptor <=> Protoporphyrin + 3 Reduced acceptor (R12605, EC 1.3.99.-). Catalysed by protoporphyrinogen IX oxidase: N7U66_13590.
  Protoporphyrin => Heme. Protoporphyrin + Fe2+ <=> Heme + 2 H+ (R00310, EC 4.98.1.1). Catalysed by protoporphyrin/coproporphyrin ferrochelatase: hemH (N7U66_13580).
  Coproporphyrin III => Fe-coproporphyrin III. Fe-coproporphyrin III + 2 H+ <=> Coproporphyrin III + Fe2+ (R11329, EC 4.99.1.9). Catalysed by protoporphyrin/coproporphyrin ferrochelatase: hemH.
  Protoporphyrin => Magnesium protoporphyrin. ATP + Protoporphyrin + Magnesium cation + H2O <=> ADP + Orthophosphate + Magnesium protoporphyrin + 2 H+ (R03877, EC 6.6.1.1). Catalysed by magnesium chelatase subunit I: N7U66_06355.
  Heme => Heme O. Heme + H2O + trans,trans-Farnesyl diphosphate <=> Heme O + Diphosphate (R07411, EC 2.5.1.141). Catalysed by heme o synthase: cyoE (N7U66_09930).
